A KEGG organism pathway
Organism: Virgibacillus salarius (Prokaryotes > Bacteria > Bacilli > Virgibacillus)
Genes are placed on KEGG's reference pathway by orthology. The organism may not use every step.
Only part of this genome's gene assignments is listed here.

## Reaction sequence 1 (genes listed for only part of it)
(1) AMP => IMP. Reaction R00181.
(2) IMP => Inosine. IMP + H2O <=> Inosine + Orthophosphate (R01126, EC 3.1.3.5). Catalysed by 5'/3'-nucleotidase: surE (PD280_04690).
(3) From the substrate of step 1: AMP => Adenosine. AMP + H2O <=> Adenosine + Orthophosphate (R00183, EC 3.1.3.5). Catalysed by 5'/3'-nucleotidase: surE.
(4) Adenosine => Inosine. Adenosine + H2O <=> Inosine + Ammonia (R01560, EC 3.5.4.4). Catalysed by purine-nucleoside/S-methyl-5'-thioadenosine phosphorylase / adenosine deaminase: pgeF (PD280_18520).
(5) Inosine <=> Hypoxanthine. Inosine + Orthophosphate <=> Hypoxanthine + alpha-D-Ribose 1-phosphate (R01863, EC 2.4.2.1). Catalysed by purine-nucleoside/S-methyl-5'-thioadenosine phosphorylase / adenosine deaminase: pgeF.
(6) Hypoxanthine => Xanthine. Reaction R01768 or R01769.
(7) Xanthine => Urate. Reaction R02103 or R02107.

## Reaction sequence 2 (genes listed for only part of it)
(1) IMP => Xanthosine 5'-phosphate. IMP + NAD+ + H2O <=> Xanthosine 5'-phosphate + NADH + H+ (R01130, EC 1.1.1.205). Catalysed by IMP dehydrogenase: guaB (PD280_06475).
(2) Xanthosine 5'-phosphate => GMP. Reaction R01230 or R01231.
(3) GMP <=> GDP. ATP + GMP <=> ADP + GDP (R00332, EC 2.7.4.8). Catalysed by guanylate kinase: gmk (PD280_18355).
(4) GDP <=> GTP. ATP + GDP <=> ADP + GTP (R00330, EC 2.7.4.6). Catalysed by nucleoside-diphosphate kinase: ndk (PD280_16140).

## Reaction sequence 3 (genes listed for only part of it)
(1) IMP => N6-(1,2-Dicarboxyethyl)-AMP. Reaction R01135.
(2) N6-(1,2-Dicarboxyethyl)-AMP => AMP. N6-(1,2-Dicarboxyethyl)-AMP <=> Fumarate + AMP (R01083, EC 4.3.2.2). Catalysed by adenylosuccinate lyase: purB (PD280_01125).
(3) AMP <=> ADP. Reaction R00127 or R00333.
(4) ADP <=> ATP. ATP + NDP <=> ADP + Nucleoside triphosphate (R00331, EC 2.7.4.6). Catalysed by nucleoside-diphosphate kinase: ndk.

## Reaction sequence 4 (genes listed for only part of it)
(1) GMP => Guanosine. GMP + H2O <=> Guanosine + Orthophosphate (R01227, EC 3.1.3.5). Catalysed by 5'/3'-nucleotidase: surE.
(2) Guanosine <=> Guanine. Guanosine + Orthophosphate <=> Guanine + alpha-D-Ribose 1-phosphate (R02147, EC 2.4.2.1). Catalysed by purine-nucleoside/S-methyl-5'-thioadenosine phosphorylase / adenosine deaminase: pgeF.
(3) Guanine => Xanthine. Reaction R01676.
(4) Xanthine => Urate. Reaction R02103 or R02107.

## Further reactions
* 5-Phospho-alpha-D-ribose 1-diphosphate + L-Glutamine => 5-Phosphoribosylamine. 5-Phosphoribosylamine + Diphosphate + L-Glutamate <=> L-Glutamine + 5-Phospho-alpha-D-ribose 1-diphosphate + H2O (R01072, EC 2.4.2.14). Catalysed by amidophosphoribosyltransferase: purF (PD280_01100).
* 5-Phosphoribosylamine => 5'-Phosphoribosylglycinamide. ATP + 5-Phosphoribosylamine + Glycine <=> ADP + Orthophosphate + 5'-Phosphoribosylglycinamide (R04144, EC 6.3.4.13). Catalysed by phosphoribosylamine---glycine ligase: purD (PD280_01080).
* 5'-Phosphoribosylglycinamide => 5'-Phosphoribosyl-N-formylglycinamide. 10-Formyltetrahydrofolate + 5'-Phosphoribosylglycinamide <=> Tetrahydrofolate + 5'-Phosphoribosyl-N-formylglycinamide (R04325, EC 2.1.2.2). Catalysed by phosphoribosylglycinamide formyltransferase 1: purN (PD280_01090).
* 5'-Phosphoribosyl-N-formylglycinamide => 2-(Formamido)-N1-(5'-phosphoribosyl)acetamidine. ATP + 5'-Phosphoribosyl-N-formylglycinamide + L-Glutamine + H2O <=> ADP + Orthophosphate + 2-(Formamido)-N1-(5'-phosphoribosyl)acetamidine + L-Glutamate (R04463, EC 6.3.5.3). Catalysed by phosphoribosylformylglycinamidine synthase subunit PurS: purS (PD280_01115).
* Aminoimidazole ribotide => 5-Carboxyamino-1-(5-phospho-D-ribosyl)imidazole. ATP + Aminoimidazole ribotide + HCO3- <=> ADP + Orthophosphate + 5-Carboxyamino-1-(5-phospho-D-ribosyl)imidazole (R07404, EC 6.3.4.18). Catalysed by 5-(carboxyamino)imidazole ribonucleotide synthase: purK (PD280_01130).
* 1-(5'-Phosphoribosyl)-5-amino-4-(N-succinocarboxamide)-imidazole <=> 1-(5'-Phosphoribosyl)-5-amino-4-imidazolecarboxamide. 1-(5'-Phosphoribosyl)-5-amino-4-(N-succinocarboxamide)-imidazole <=> Fumarate + 1-(5'-Phosphoribosyl)-5-amino-4-imidazolecarboxamide (R04559, EC 4.3.2.2). Catalysed by adenylosuccinate lyase: purB.
* Hypoxanthine => IMP. IMP + Diphosphate <=> Hypoxanthine + 5-Phospho-alpha-D-ribose 1-diphosphate (R01132, EC 2.4.2.8). Catalysed by hypoxanthine phosphoribosyltransferase: hpt (PD280_05565).
* Deoxyadenosine => dAMP. ATP + Deoxyadenosine <=> ADP + dAMP (R02089, EC 2.7.1.76). Catalysed by deoxyadenosine/deoxycytidine kinase: PD280_06355.
* dADP <=> dATP. ATP + dADP <=> ADP + dATP (R01137, EC 2.7.4.6). Catalysed by nucleoside-diphosphate kinase: ndk.
* dAMP <=> Deoxyadenosine. dAMP + H2O <=> Deoxyadenosine + Orthophosphate (R02088, EC 3.1.3.5). Catalysed by 5'/3'-nucleotidase: surE.
* Adenosine <=> Adenine. Adenosine + Orthophosphate <=> Adenine + alpha-D-Ribose 1-phosphate (R01561, EC 2.4.2.1). Catalysed by purine-nucleoside/S-methyl-5'-thioadenosine phosphorylase / adenosine deaminase: pgeF.
* Xanthine => Xanthosine 5'-phosphate. Xanthosine 5'-phosphate + Diphosphate <=> Xanthine + 5-Phospho-alpha-D-ribose 1-diphosphate (R02142, EC 2.4.2.22, 2.4.2.8). Catalysed by hypoxanthine phosphoribosyltransferase: hpt; xanthine phosphoribosyltransferase: PD280_21765.
* Xanthosine 5'-phosphate => Xanthosine. Xanthosine 5'-phosphate + H2O <=> Xanthosine + Orthophosphate (R02719, EC 3.1.3.5). Catalysed by 5'/3'-nucleotidase: surE.
* Guanine => GMP. GMP + Diphosphate <=> Guanine + 5-Phospho-alpha-D-ribose 1-diphosphate (R01229, EC 2.4.2.22, 2.4.2.8). Catalysed by hypoxanthine phosphoribosyltransferase: hpt; xanthine phosphoribosyltransferase: PD280_21765.
* dGDP <=> dGTP. ATP + dGDP <=> ADP + dGTP (R01857, EC 2.7.4.6). Catalysed by nucleoside-diphosphate kinase: ndk.
* dGTP => dGMP. dGTP + H2O <=> dGMP + Diphosphate (R01855, EC 3.6.1.-). Catalysed by XTP/dITP diphosphohydrolase: PD280_14345.
* dGMP <=> Deoxyguanosine. dGMP + H2O <=> Deoxyguanosine + Orthophosphate (R01968, EC 3.1.3.5). Catalysed by 5'/3'-nucleotidase: surE.
* Deoxyguanosine <=> dGMP. ATP + Deoxyguanosine <=> ADP + dGMP (R01967, EC 2.7.1.113). Catalysed by deoxyguanosine kinase: PD280_06350.
* dGMP <=> dGDP. ATP + dGMP <=> ADP + dGDP (R02090, EC 2.7.4.8). Catalysed by guanylate kinase: gmk.
* N6-Succino-2-amino-2'-deoxyadenylate => dZMP. N6-Succino-2-amino-2'-deoxyadenylate <=> dZMP + Fumarate (R12851, EC 4.3.2.2). Catalysed by adenylosuccinate lyase: purB.
* dZMP => dZDP. dZMP + ATP <=> dZDP + ADP (R12852, EC 2.7.4.8). Catalysed by guanylate kinase: gmk.
* dZDP => dZTP. dZDP + ATP <=> dZTP + ADP (R12853, EC 2.7.4.6). Catalysed by nucleoside-diphosphate kinase: ndk.
* ITP => IDP. ITP + H2O <=> IDP + Orthophosphate (R00719, EC 3.6.1.73). Catalysed by inosine/xanthosine triphosphatase: PD280_13625.
* IDP <=> ITP. ATP + IDP <=> ADP + ITP (R00722, EC 2.7.4.6). Catalysed by nucleoside-diphosphate kinase: ndk.
* ITP => IMP. ITP + H2O <=> IMP + Diphosphate (R00720, EC 3.6.1.66). Catalysed by XTP/dITP diphosphohydrolase: PD280_14345.
* alpha-D-Ribose 1-phosphate <=> D-Ribose 5-phosphate (R01057, EC 5.4.2.7). Catalysed by phosphopentomutase: deoB (PD280_15830).
* XTP => Xanthosine 5'-phosphate. XTP + H2O <=> Xanthosine 5'-phosphate + Diphosphate (R02720, EC 3.6.1.66). Catalysed by XTP/dITP diphosphohydrolase: PD280_14345.
* dIDP <=> dITP. ATP + dIDP <=> ADP + dITP (R03530, EC 2.7.4.6). Catalysed by nucleoside-diphosphate kinase: ndk.
* dITP => 2'-Deoxyinosine 5'-phosphate. dITP + H2O <=> 2'-Deoxyinosine 5'-phosphate + Diphosphate (R03531, EC 3.6.1.66). Catalysed by XTP/dITP diphosphohydrolase: PD280_14345.
* 3'-AMP => Adenosine. 3'-AMP + H2O <=> Adenosine + Orthophosphate (R01562, EC 3.1.3.6). Catalysed by 5'/3'-nucleotidase: surE.
* Guanosine 3'-phosphate => Guanosine. Guanosine 3'-phosphate + H2O <=> Guanosine + Orthophosphate (R02148, EC 3.1.3.6). Catalysed by 5'/3'-nucleotidase: surE.
* Sulfate => Adenylyl sulfate. ATP + Sulfate <=> Diphosphate + Adenylyl sulfate (R00529, EC 2.7.7.4). Catalysed by sulfate adenylyltransferase: sat (PD280_07040).
* Adenylyl sulfate => 3'-Phosphoadenylyl sulfate. ATP + Adenylyl sulfate <=> ADP + 3'-Phosphoadenylyl sulfate (R00509, EC 2.7.1.25). Catalysed by adenylylsulfate kinase: cysC (PD280_07050).

This pathway is Purine metabolism - Virgibacillus salarius.
KEGG pathway vss00230
Class: Metabolism > Nucleotide metabolism
